Gluconeogenesis in Leptospirillum ferrooxidans C2-3

Class: Carbohydrate biosynthesis. Proteins placed by automatic annotation (unreviewed entries).

Member: fructose-bisphosphatase (EC 3.1.3.11). Genes: fbp (LFE_2043, I0IR18)
  beta-D-fructose 1,6-bisphosphate + H2O = beta-D-fructose 6-phosphate + phosphate [RHEA:11064]
Member: pyruvate, water dikinase (EC 2.7.9.2). Genes: LFE_1916 (I0IQP5)
  pyruvate + ATP + H2O = phosphoenolpyruvate + AMP + phosphate + 2 H(+) [RHEA:11364]
Member: glucose-6-phosphate isomerase (EC 5.3.1.9). Genes: pgi (LFE_0175, I0IKV3)
  alpha-D-glucose 6-phosphate = beta-D-fructose 6-phosphate [RHEA:11816]
Member: triose-phosphate isomerase (EC 5.3.1.1). Genes: LFE_0046 (I0IKH7)
  D-glyceraldehyde 3-phosphate = dihydroxyacetone phosphate [RHEA:18585]
